alpha-Linolenic acid metabolism - Salvia splendens (scarlet sage)
KEGG pathway sspl00592
Organism: Salvia splendens (scarlet sage) (Eukaryotes > Plants > Eudicots > Mint family)
Genes are placed on KEGG's reference pathway by orthology. The organism may not use every step.
Class: Metabolism > Lipid metabolism

[Jasmonic acid biosynthesis (module M00113, complete in this genome)]
1) (9Z,12Z,15Z)-Octadecatrienoic acid => 13(S)-HPOT. (9Z,12Z,15Z)-Octadecatrienoic acid + Oxygen <=> 13(S)-HPOT (R07869, EC 1.13.11.12). Catalysed by lipoxygenase: 121752947, 121752956, 121761723, 121764864, 121768778, 121771816, 121791361, 121791869, 121792664, 121794163, 121794535, 121797735, 121798481, 121801852, 121808090.
2) 13(S)-HPOT => (9Z,15Z)-(13S)-12,13-Epoxyoctadeca-9,11,15-trienoic acid. 13(S)-HPOT <=> (9Z,15Z)-(13S)-12,13-Epoxyoctadeca-9,11,15-trienoic acid + H2O (R07863, EC 4.2.1.92). Catalysed by hydroperoxide dehydratase: 121757011, 121761919, 121761922, 121763351, 121802425, 121806687, 121807120.
3) (9Z,15Z)-(13S)-12,13-Epoxyoctadeca-9,11,15-trienoic acid <=> (9S,13S,15Z)-12-Oxophyto-10,15-dienoate (R03402, EC 5.3.99.6). Catalysed by allene oxide cyclase: 121749627, 121767287, 121769720, 121787779.
4) (9S,13S,15Z)-12-Oxophyto-10,15-dienoate => (9S,13S,15Z)-12-Oxo-10,11-dihydrophyto-15-enoate. (9S,13S,15Z)-12-Oxo-10,11-dihydrophyto-15-enoate + NADP+ <=> (9S,13S,15Z)-12-Oxophyto-10,15-dienoate + NADPH + H+ (R03401, EC 1.3.1.42). Catalysed by 12-oxophytodienoic acid reductase: 121752075, 121755317, 121756887, 121759000, 121759411, 121759412, 121780977, 121782590, 121782593, 121782883.
5) (9S,13S,15Z)-12-Oxo-10,11-dihydrophyto-15-enoate => OPC8-CoA. ATP + (9S,13S,15Z)-12-Oxo-10,11-dihydrophyto-15-enoate + CoA <=> AMP + Diphosphate + OPC8-CoA (R07887, EC 6.2.1.-). Catalysed by OPC-8:0 CoA ligase 1: 121764782, 121782702.
6) OPC8-CoA => trans-2-Enoyl-OPC8-CoA. OPC8-CoA + FAD <=> trans-2-Enoyl-OPC8-CoA + FADH2 (R07888, EC 1.3.3.6). Catalysed by acyl-CoA oxidase: 121746930, 121755586, 121758986, 121759975, 121766045, 121792097, 121796146, 121799893.
7) trans-2-Enoyl-OPC8-CoA => 3-Oxo-OPC8-CoA. 3-Hydroxy-OPC8-CoA <=> trans-2-Enoyl-OPC8-CoA + H2O (R07889, EC 4.2.1.17). Catalysed by enoyl-CoA hydratase/3-hydroxyacyl-CoA dehydrogenase: 121747970, 121751668, 121769224, 121771471, 121798565, 121804796. Alternatively: 3-Hydroxy-OPC8-CoA + NAD+ <=> 3-Oxo-OPC8-CoA + NADH + H+ (R07890, EC 1.1.1.211, 1.1.1.35). Catalysed by enoyl-CoA hydratase/3-hydroxyacyl-CoA dehydrogenase: 121747970, 121751668, 121769224, 121771471, 121798565, 121804796.
8) 3-Oxo-OPC8-CoA => OPC6-CoA. OPC6-CoA + Acetyl-CoA <=> CoA + 3-Oxo-OPC8-CoA (R07891, EC 2.3.1.16). Catalysed by acetyl-CoA acyltransferase 1: 121794487, 121797446, 121799719, 121801304, 121804481, 121805830, 121807436, 121808609.
9) OPC6-CoA => trans-2-Enoyl-OPC6-CoA. OPC6-CoA + FAD <=> trans-2-Enoyl-OPC6-CoA + FADH2 (R07892, EC 1.3.3.6). Catalysed by acyl-CoA oxidase: 121746930, 121755586, 121758986, 121759975, 121766045, 121792097, 121796146, 121799893.
10) trans-2-Enoyl-OPC6-CoA => 3-Oxo-OPC6-CoA. 3-Hydroxy-OPC6-CoA <=> trans-2-Enoyl-OPC6-CoA + H2O (R07893, EC 4.2.1.17). Catalysed by enoyl-CoA hydratase/3-hydroxyacyl-CoA dehydrogenase: 121747970, 121751668, 121769224, 121771471, 121798565, 121804796. Alternatively: 3-Hydroxy-OPC6-CoA + NAD+ <=> 3-Oxo-OPC6-CoA + NADH + H+ (R07894, EC 1.1.1.211, 1.1.1.35). Catalysed by enoyl-CoA hydratase/3-hydroxyacyl-CoA dehydrogenase: 121747970, 121751668, 121769224, 121771471, 121798565, 121804796.
11) 3-Oxo-OPC6-CoA => OPC4-CoA. OPC4-CoA + Acetyl-CoA <=> CoA + 3-Oxo-OPC6-CoA (R07895, EC 2.3.1.16). Catalysed by acetyl-CoA acyltransferase 1: 121794487, 121797446, 121799719, 121801304, 121804481, 121805830, 121807436, 121808609.
12) OPC4-CoA => trans-2-Enoyl-OPC4-CoA. OPC4-CoA + FAD <=> trans-2-Enoyl-OPC4-CoA + FADH2 (R07896, EC 1.3.3.6). Catalysed by acyl-CoA oxidase: 121746930, 121755586, 121758986, 121759975, 121766045, 121792097, 121796146, 121799893.
13) trans-2-Enoyl-OPC4-CoA => 3-Oxo-OPC4-CoA. 3-Hydroxy-OPC4-CoA <=> trans-2-Enoyl-OPC4-CoA + H2O (R07897, EC 4.2.1.17). Catalysed by enoyl-CoA hydratase/3-hydroxyacyl-CoA dehydrogenase: 121747970, 121751668, 121769224, 121771471, 121798565, 121804796. Alternatively: 3-Hydroxy-OPC4-CoA + NAD+ <=> 3-Oxo-OPC4-CoA + NADH + H+ (R07898, EC 1.1.1.211, 1.1.1.35). Catalysed by enoyl-CoA hydratase/3-hydroxyacyl-CoA dehydrogenase: 121747970, 121751668, 121769224, 121771471, 121798565, 121804796.
14) 3-Oxo-OPC4-CoA => (+)-7-Isojasmonic acid CoA. (+)-7-Isojasmonic acid CoA + Acetyl-CoA <=> CoA + 3-Oxo-OPC4-CoA (R07899, EC 2.3.1.16). Catalysed by acetyl-CoA acyltransferase 1: 121794487, 121797446, 121799719, 121801304, 121804481, 121805830, 121807436, 121808609.
15) (+)-7-Isojasmonic acid CoA => (+)-7-Isojasmonic acid. Reaction R07902. No gene is listed for this step.

[Further reactions]
- (9Z,12Z,15Z)-Octadecatrienoic acid => 9(S)-HPOT. (9Z,12Z,15Z)-Octadecatrienoic acid + Oxygen <=> 9(S)-HPOT (R07864, EC 1.13.11.12). Catalysed by lipoxygenase: 121752947, 121752956, 121761723, 121764864, 121768778, 121771816, 121791361, 121791869, 121792664, 121794163, 121794535, 121797735, 121798481, 121801852, 121808090.
- 9(S)-HPOT => 9,10-EOT. 9(S)-HPOT <=> 9,10-EOT + H2O (R07865, EC 4.2.1.92). Catalysed by hydroperoxide dehydratase: 121757011, 121761919, 121761922, 121763351, 121802425, 121806687, 121807120.
- 9(S)-HPOT => 3,6-Nonadienal + 9-Oxononanoic acid. 9(S)-HPOT <=> 9-Oxononanoic acid + 3,6-Nonadienal (R07868). Catalysed by hydroperoxide lyase: 121741857, 121744556, 121753644, 121755378, 121756959.
- (9Z,12Z,15Z)-Octadecatrienoic acid => 2(R)-HPOT. (9Z,12Z,15Z)-Octadecatrienoic acid + Oxygen <=> 2(R)-HPOT (R12775, EC 1.13.11.92). Catalysed by fatty acid alpha-dioxygenase: 121769123.
- 13(S)-HPOT => 3-Hexenal + 12-Oxo-9(Z)-dodecenoic acid. 13(S)-HPOT <=> 12-Oxo-9(Z)-dodecenoic acid + 3-Hexenal (R07870). Catalysed by hydroperoxide lyase: 121741857, 121744556, 121753644, 121755378, 121756959.
- 3-Hexenal => 3-Hexenol. 3-Hexenal + NADH + H+ <=> 3-Hexenol + NAD+ (R10783, EC 1.1.1.1). Catalysed by alcohol dehydrogenase class-P: 121785827, 121804377, 121805478.
- 9-Hydroxy-12-oxo-10(E),15(Z)-octadecadienoic acid => 9-Hydroxy-12-oxo-15(Z)-octadecenoic acid. 9-Hydroxy-12-oxo-10(E),15(Z)-octadecadienoic acid + NADPH + H+ <=> 9-Hydroxy-12-oxo-15(Z)-octadecenoic acid + NADP+ (R12141, EC 1.3.1.-). Catalysed by chloroplastic oxoene reductase: 121763021, 121763022.
- (-)-Jasmonic acid => Methyl jasmonate. S-Adenosyl-L-methionine + (-)-Jasmonic acid <=> S-Adenosyl-L-homocysteine + Methyl jasmonate (R05759, EC 2.1.1.141). Catalysed by jasmonate O-methyltransferase: JMT (121753537).
- Phosphatidylcholine => (9Z,12Z,15Z)-Octadecatrienoic acid. Phosphatidylcholine + H2O <=> 1-Acyl-sn-glycero-3-phosphocholine + (9Z,12Z,15Z)-Octadecatrienoic acid (R07859, EC 3.1.1.4). Catalysed by secretory phospholipase A2: 121779565, 121780922, 121783492, 121787954; TAG lipase / steryl ester hydrolase / phospholipase A2 / LPA acyltransferase: 121749697, 121753038, 121753082.
- Phosphatidylcholine => (9Z,12Z,15Z)-Octadecatrienoic acid. Phosphatidylcholine + H2O <=> 2-Acyl-sn-glycero-3-phosphocholine + (9Z,12Z,15Z)-Octadecatrienoic acid (R07860, EC 3.1.1.32). Catalysed by phospholipase A1: 121759695, 121771179, 121779492, 121796951, 121801012, 121803266, 121804460; phospholipase A1: 121752933, 121762657, 121764551, 121785099, 121788701, 121791376.

[Modules complete in this genome]
- Jasmonic acid biosynthesis (M00113)
